# Nucleotide metabolism > purines > GMP biosynthesis

Organism: Physcomitrium patens
Source: MapMan bin assignment (PLAZA 5.0)

Nucleotide metabolism > purines > GMP biosynthesis > AMP deaminase activities (4):
LOC112288227, LOC112283108, LOC112277477, Pp3c6_16120

Nucleotide metabolism > purines > GMP biosynthesis > IMP dehydrogenase (IMPDH) (4):
LOC112287168, LOC112291295, Pp3c1_34170, Pp3s32_230

Nucleotide metabolism > purines > GMP biosynthesis > GMP synthetase (GMPS) (2):
- LOC112286019 (uncharacterized LOC112286019)
- Pp3c3_31480

Identifier: 6.1.2
Parent bin: Nucleotide metabolism > purines
Child terms with annotated genes: Nucleotide metabolism > purines > GMP biosynthesis > AMP deaminase activities (4); Nucleotide metabolism > purines > GMP biosynthesis > IMP dehydrogenase (IMPDH) (4); Nucleotide metabolism > purines > GMP biosynthesis > GMP synthetase (GMPS) (2)
